EMBL GEMs Rhodococcus rhodnii NBRC 100604: Membrane Lipid Metabolism
Organism: Rhodococcus rhodnii NBRC 100604
50 reactions and 24 genes.
The model file names no subsystems; reactions are grouped by the subsystem or pathway that their identifiers have in BiGG, VMH, KEGG or MetaCyc, so a group may be only a fragment of its pathway.

1. Acyl-CoA dehydrogenase (butanoyl-CoA) (ACOAD1f), EC 1.3.99.3
   Butanoyl-CoA + Flavin adenine dinucleotide oxidized <=> Crotonoyl-CoA + Flavin adenine dinucleotide reduced  (cytosol)
   Genes: WP_010837240.1 or WP_010837358.1 or WP_010839383.1 or WP_040772670.1 or WP_072713614.1

2. 3-hydroxyacyl-CoA dehydratase (3-hydroxybutanoyl-CoA) (ECOAH1), EC 4.2.1.55
   (S)-3-Hydroxybutanoyl-CoA <=> Crotonoyl-CoA + H2O  (cytosol)
   Genes: WP_010838444.1 or WP_010838799.1 or WP_010840330.1 or WP_040772831.1 or WP_051111195.1

3. Acyl-CoA dehydrogenase (hexanoyl-CoA) (ACOAD2f), EC 1.3.99.3
   Flavin adenine dinucleotide oxidized + Hexanoyl-CoA (n-C6:0CoA) <=> Flavin adenine dinucleotide reduced + Trans-Hex-2-enoyl-CoA  (cytosol)
   Genes: WP_010837240.1 or WP_010837358.1 or WP_010839383.1 or WP_040772670.1 or WP_072713614.1

4. 3-hydroxyacyl-CoA dehydratase (3-hydroxyhexanoyl-CoA) (ECOAH2), EC 4.2.1.74
   (S)-3-Hydroxyhexanoyl-CoA <=> H2O + Trans-Hex-2-enoyl-CoA  (cytosol)
   Genes: WP_010838444.1 or WP_010838799.1 or WP_010840330.1 or WP_040772831.1 or WP_051111195.1

5. Acyl-CoA dehydrogenase (octanoyl-CoA) (ACOAD3f), EC 1.3.99.3
   Flavin adenine dinucleotide oxidized + Octanoyl-CoA (n-C8:0CoA) <=> Flavin adenine dinucleotide reduced + Trans-Oct-2-enoyl-CoA  (cytosol)
   Genes: WP_010837240.1 or WP_010837358.1 or WP_010839383.1 or WP_040772670.1 or WP_072713614.1

6. 3-hydroxyacyl-CoA dehydratase (3-hydroxyoctanoyl-CoA) (ECOAH3), EC 4.2.1.74
   (S)-3-Hydroxyoctanoyl-CoA <=> H2O + Trans-Oct-2-enoyl-CoA  (cytosol)
   Genes: WP_010838444.1 or WP_010838799.1 or WP_010840330.1 or WP_040772831.1 or WP_051111195.1

7. Acyl-CoA dehydrogenase (dodecanoyl-CoA) (ACOAD5f), EC 1.3.99.3
   Dodecanoyl-CoA (n-C12:0CoA) + Flavin adenine dinucleotide oxidized => Trans-Dodec-2-enoyl-CoA + Flavin adenine dinucleotide reduced  (cytosol)
   Genes: WP_010837240.1 or WP_010837358.1 or WP_010839383.1 or WP_040772670.1 or WP_072713614.1

8. 3-hydroxyacyl-CoA dehydratase (3-hydroxydodecanoyl-CoA) (ECOAH5), EC 4.2.1.74
   (S)-3-Hydroxydodecanoyl-CoA <=> Trans-Dodec-2-enoyl-CoA + H2O  (cytosol)
   Genes: WP_010838444.1 or WP_010838799.1 or WP_010840330.1 or WP_040772831.1 or WP_051111195.1

9. Acyl-CoA dehydrogenase (tetradecanoyl-CoA) (ACOAD6f), EC 1.3.99.3
   Flavin adenine dinucleotide oxidized + Tetradecanoyl-CoA (n-C14:0CoA) <=> Flavin adenine dinucleotide reduced + Trans-Tetradec-2-enoyl-CoA  (cytosol)
   Genes: WP_010837240.1 or WP_010837358.1 or WP_010839383.1 or WP_040772670.1 or WP_072713614.1

10. 3-cis-2-trans-enoyl-CoA isomerase (CTECOAI6), EC 5.3.3.8
   Tetradecenoyl-CoA (n-C14:1CoA) <=> Trans-Tetradec-2-enoyl-CoA  (cytosol)
   Genes: WP_010838444.1 or WP_010840330.1 or WP_040772831.1 or WP_051111195.1

11. 3-hydroxyacyl-CoA dehydratase (3-hydroxytetradecanoyl-CoA) (ECOAH6), EC 4.2.1.74
   (S)-3-Hydroxytetradecanoyl-CoA <=> H2O + Trans-Tetradec-2-enoyl-CoA  (cytosol)
   Genes: WP_010838444.1 or WP_010838799.1 or WP_010840330.1 or WP_040772831.1 or WP_051111195.1

12. Acyl-CoA dehydrogenase (octadecanoyl-CoA) (ACOAD8f)
   Flavin adenine dinucleotide oxidized + Stearoyl-CoA (n-C18:0CoA) <=> Flavin adenine dinucleotide reduced + Trans-Octadec-2-enoyl-CoA  (cytosol)
   Genes: WP_010837240.1 or WP_010837358.1 or WP_010839383.1 or WP_040772670.1 or WP_072713614.1

13. 3-cis-2-trans-enoyl-CoA isomerase (CTECOAI8), EC 5.3.3.8
   Octadecenoyl-CoA (n-C18:1CoA) <=> Trans-Octadec-2-enoyl-CoA  (cytosol)
   Genes: WP_010838444.1 or WP_010840330.1 or WP_040772831.1 or WP_051111195.1

14. 3-hydroxyacyl-CoA dehydratase (3-hydroxyoctadecanoyl-CoA) (ECOAH8), EC 4.2.1.134
   (S)-3-Hydroxyoctadecanoyl-CoA <=> H2O + Trans-Octadec-2-enoyl-CoA  (cytosol)
   Genes: WP_010838444.1 or WP_010838799.1 or WP_010840330.1 or WP_040772831.1 or WP_051111195.1

15. 3-cis-2-trans-enoyl-CoA isomerase (CTECOAI7), EC 5.3.3.8
   Hexadecenoyl-CoA (n-C16:1CoA) <=> Trans-Hexadec-2-enoyl-CoA  (cytosol)
   Genes: WP_010838444.1 or WP_010840330.1 or WP_040772831.1 or WP_051111195.1

16. Acyl-CoA dehydrogenase (hexadecanoyl-CoA) (ACOAD7f), EC 1.3.99.3
   Flavin adenine dinucleotide oxidized + Palmitoyl-CoA (n-C16:0CoA) <=> Flavin adenine dinucleotide reduced + Trans-Hexadec-2-enoyl-CoA  (cytosol)
   Genes: WP_010837240.1 or WP_010837358.1 or WP_010839383.1 or WP_040772670.1 or WP_072713614.1

17. 3-hydroxyacyl-CoA dehydratase (3-hydroxyhexadecanoyl-CoA) (ECOAH7), EC 4.2.1.74
   (S)-3-Hydroxyhexadecanoyl-CoA <=> H2O + Trans-Hexadec-2-enoyl-CoA  (cytosol)
   Genes: WP_010838444.1 or WP_010838799.1 or WP_010840330.1 or WP_040772831.1 or WP_051111195.1

18. Acetyl-CoA C-acetyltransferase (ACACT1r), EC 2.3.1.9
   2 Acetyl-CoA <=> Acetoacetyl-CoA + Coenzyme A  (cytosol)
   Genes: WP_010837656.1 or WP_010837665.1 or WP_010837766.1 or WP_010837997.1 or WP_040772078.1 or WP_040774159.1

19. 3-hydroxyacyl-CoA dehydrogenase (acetoacetyl-CoA) (HACD1), EC 1.1.1.35
   Acetoacetyl-CoA + H+ + Nicotinamide adenine dinucleotide - reduced <=> (S)-3-Hydroxybutanoyl-CoA + Nicotinamide adenine dinucleotide  (cytosol)
   Genes: WP_010838588.1 or WP_010838799.1 or WP_010839392.1

20. 3-hydroxyacyl-CoA dehydrogenase (acetoacetyl-CoA) (HACD1i), EC 1.1.1.35
   (S)-3-Hydroxybutanoyl-CoA + Nicotinamide adenine dinucleotide => Acetoacetyl-CoA + H+ + Nicotinamide adenine dinucleotide - reduced  (cytosol)
   Genes: WP_010838799.1 or WP_010840469.1

21. 3-ketoacyl-CoA thiolase (KAT1), EC 2.3.1.9
   Acetoacetyl-CoA + Coenzyme A => 2 Acetyl-CoA  (cytosol)
   Genes: WP_010837665.1 or WP_010837997.1

22. Acetyl-CoA C-acyltransferase (butanoyl-CoA) (r) (ACACT2r), EC 2.3.1.9
   Acetyl-CoA + Butanoyl-CoA <=> 3-Oxohexanoyl-CoA + Coenzyme A  (cytosol)
   Genes: WP_010837656.1 or WP_010837665.1 or WP_010837997.1 or WP_040774159.1

23. 3-hydroxyacyl-CoA dehydrogenase (3-oxohexanoyl-CoA) (HACD2), EC 1.1.1.35
   3-Oxohexanoyl-CoA + H+ + Nicotinamide adenine dinucleotide - reduced <=> (S)-3-Hydroxyhexanoyl-CoA + Nicotinamide adenine dinucleotide  (cytosol)
   Genes: WP_010838588.1 or WP_010838799.1 or WP_010839392.1

24. 3-hydroxyacyl-CoA dehydrogenase (3-oxohexanoyl-CoA) (HACD2i), EC 1.1.1.35
   (S)-3-Hydroxyhexanoyl-CoA + Nicotinamide adenine dinucleotide => 3-Oxohexanoyl-CoA + H+ + Nicotinamide adenine dinucleotide - reduced  (cytosol)
   Genes: WP_010838799.1 or WP_010840469.1

25. Acetyl-CoA C-acyltransferase (hexanoyl-CoA) (r) (ACACT3r), EC 2.3.1.9
   Acetyl-CoA + Hexanoyl-CoA (n-C6:0CoA) <=> 3-Oxooctanoyl-CoA + Coenzyme A  (cytosol)
   Genes: WP_010837656.1 or WP_010837665.1 or WP_010837997.1 or WP_040774159.1

26. 3-hydroxyacyl-CoA dehydrogenase (3-oxooctanoyl-CoA) (HACD3), EC 1.1.1.35
   3-Oxooctanoyl-CoA + H+ + Nicotinamide adenine dinucleotide - reduced <=> (S)-3-Hydroxyoctanoyl-CoA + Nicotinamide adenine dinucleotide  (cytosol)
   Genes: WP_010838588.1 or WP_010838799.1 or WP_010839392.1

27. 3-hydroxyacyl-CoA dehydrogenase (3-oxooctanoyl-CoA) (HACD3i), EC 1.1.1.35
   (S)-3-Hydroxyoctanoyl-CoA + Nicotinamide adenine dinucleotide => 3-Oxooctanoyl-CoA + H+ + Nicotinamide adenine dinucleotide - reduced  (cytosol)
   Genes: WP_010838799.1 or WP_010840469.1

28. Acetyl-CoA C-acyltransferase (octanoyl-CoA) (r) (ACACT4r), EC 2.3.1.9
   Acetyl-CoA + Octanoyl-CoA (n-C8:0CoA) <=> 3-Oxodecanoyl-CoA + Coenzyme A  (cytosol)
   Genes: WP_010837656.1 or WP_010837665.1 or WP_010837997.1 or WP_040774159.1

29. 3-hydroxyacyl-CoA dehydrogenase (3-oxodecanoyl-CoA) (HACD4), EC 1.1.1.35
   3-Oxodecanoyl-CoA + H+ + Nicotinamide adenine dinucleotide - reduced <=> (S)-3-Hydroxydecanoyl-CoA + Nicotinamide adenine dinucleotide  (cytosol)
   Genes: WP_010838588.1 or WP_010838799.1 or WP_010839392.1

30. 3-hydroxyacyl-CoA dehydratase (3-hydroxydecanoyl-CoA) (ECOAH4), EC 4.2.1.74
   (S)-3-Hydroxydecanoyl-CoA <=> Trans-Dec-2-enoyl-CoA + H2O  (cytosol)
   Genes: WP_010838444.1 or WP_010838799.1 or WP_010840330.1 or WP_040772831.1 or WP_051111195.1

31. Acyl-CoA dehydrogenase (decanoyl-CoA) (ACOAD4f), EC 1.3.99.3
   Decanoyl-CoA (n-C10:0CoA) + Flavin adenine dinucleotide oxidized <=> Trans-Dec-2-enoyl-CoA + Flavin adenine dinucleotide reduced  (cytosol)
   Genes: WP_010837240.1 or WP_010837358.1 or WP_010839383.1 or WP_040772670.1 or WP_072713614.1

32. 3-hydroxyacyl-CoA dehydrogenase (3-oxodecanoyl-CoA) (HACD4i), EC 1.1.1.35
   (S)-3-Hydroxydecanoyl-CoA + Nicotinamide adenine dinucleotide => 3-Oxodecanoyl-CoA + H+ + Nicotinamide adenine dinucleotide - reduced  (cytosol)
   Genes: WP_010838799.1 or WP_010840469.1

33. Acetyl-CoA C-acyltransferase (dodecanoyl-CoA) (r) (ACACT6r), EC 2.3.1.9
   Acetyl-CoA + Dodecanoyl-CoA (n-C12:0CoA) <=> 3-Oxotetradecanoyl-CoA + Coenzyme A  (cytosol)
   Genes: WP_010837656.1 or WP_010837665.1 or WP_010837997.1 or WP_040774159.1

34. 3-hydroxyacyl-CoA dehydrogenase (3-oxotetradecanoyl-CoA) (HACD6), EC 1.1.1.35
   3-Oxotetradecanoyl-CoA + H+ + Nicotinamide adenine dinucleotide - reduced <=> (S)-3-Hydroxytetradecanoyl-CoA + Nicotinamide adenine dinucleotide  (cytosol)
   Genes: WP_010838588.1 or WP_010838799.1 or WP_010839392.1

35. 3-hydroxyacyl-CoA dehydrogenase (3-oxotetradecanoyl-CoA) (HACD6i), EC 1.1.1.35
   (S)-3-Hydroxytetradecanoyl-CoA + Nicotinamide adenine dinucleotide => 3-Oxotetradecanoyl-CoA + H+ + Nicotinamide adenine dinucleotide - reduced  (cytosol)
   Genes: WP_010838799.1 or WP_010840469.1

36. Acetyl-CoA C-acyltransferase (tetradecanoyl-CoA) (r) (ACACT7r), EC 2.3.1.9
   Acetyl-CoA + Tetradecanoyl-CoA (n-C14:0CoA) <=> 3-Oxohexadecanoyl-CoA + Coenzyme A  (cytosol)
   Genes: WP_010837656.1 or WP_010837665.1 or WP_010837997.1 or WP_040774159.1

37. 3-hydroxyacyl-CoA dehydrogenase (3-oxohexadecanoyl-CoA) (HACD7), EC 1.1.1.35
   3-Oxohexadecanoyl-CoA + H+ + Nicotinamide adenine dinucleotide - reduced <=> (S)-3-Hydroxyhexadecanoyl-CoA + Nicotinamide adenine dinucleotide  (cytosol)
   Genes: WP_010838588.1 or WP_010838799.1 or WP_010839392.1

38. 3-hydroxyacyl-CoA dehydrogenase (3-oxohexadecanoyl-CoA) (HACD7i), EC 1.1.1.35
   (S)-3-Hydroxyhexadecanoyl-CoA + Nicotinamide adenine dinucleotide => 3-Oxohexadecanoyl-CoA + H+ + Nicotinamide adenine dinucleotide - reduced  (cytosol)
   Genes: WP_010838799.1 or WP_010840469.1

39. Acetyl-CoA acyltransferase (hexadecanoyl-CoA), (r) (ACACT8r)
   3-Oxooctadecanoyl-CoA + Coenzyme A <=> Acetyl-CoA + Palmitoyl-CoA (n-C16:0CoA)  (cytosol)
   Genes: WP_010837656.1 or WP_010837665.1 or WP_010837997.1

40. Acetyl-CoA carboxylase (ACCOAC), EC 6.4.1.2
   Acetyl-CoA + ATP + Bicarbonate => ADP + H+ + Malonyl-CoA + Phosphate  (cytosol)
   Genes: WP_010836877.1 and WP_040775678.1

41. Malonyl-CoA-ACP transacylase (MCOATA), EC 2.3.1.86
   Acyl carrier protein + Malonyl-CoA <=> Coenzyme A + Malonyl-[acyl-carrier protein]  (cytosol)
   Genes: WP_040773655.1

42. Beta-ketoacyl-ACP synthase (KAS14), EC 2.3.1.86
   Acetyl-ACP + H+ + Malonyl-[acyl-carrier protein] => Acyl carrier protein + Acetoacetyl-ACP + CO2  (cytosol)
   Genes: WP_010837458.1

43. Acetyl-CoA ACP transacylase (ACOATA), EC 2.3.1.86
   Acyl carrier protein + Acetyl-CoA <=> Acetyl-ACP + Coenzyme A  (cytosol)
   Genes: WP_010837458.1 or (WP_010837458.1 and WP_010838656.1)

44. Beta-ketoacyl-ACP synthase (2) (KAS15), EC 2.3.1.180
   Acetyl-CoA + H+ + Malonyl-[acyl-carrier protein] => Acetoacetyl-ACP + CO2 + Coenzyme A  (cytosol)
   Genes: WP_010837458.1

45. Malonyl-ACP decarboxylase (MACPD), EC 4.1.1.87
   H+ + Malonyl-[acyl-carrier protein] => Acetyl-ACP + CO2  (cytosol)
   Genes: WP_010837458.1

46. Acetyl-CoA C-acyltransferase (decanoyl-CoA) (r) (ACACT5r), EC 2.3.1.9
   3-Oxododecanoyl-CoA + Coenzyme A => Acetyl-CoA + Decanoyl-CoA (n-C10:0CoA)  (cytosol)
   Genes: WP_010837656.1 or WP_010837665.1 or WP_010837997.1 or WP_040774159.1

47. 3-hydroxyacyl-CoA dehydrogenase (3-oxododecanoyl-CoA) (HACD5), EC 1.1.1.35
   3-Oxododecanoyl-CoA + H+ + Nicotinamide adenine dinucleotide - reduced <=> (S)-3-Hydroxydodecanoyl-CoA + Nicotinamide adenine dinucleotide  (cytosol)
   Genes: WP_010838588.1 or WP_010838799.1 or WP_010839392.1

48. 3-hydroxyacyl-CoA dehydrogenase (3-oxododecanoyl-CoA) (HACD5i), EC 1.1.1.35
   (S)-3-Hydroxydodecanoyl-CoA + Nicotinamide adenine dinucleotide => 3-Oxododecanoyl-CoA + H+ + Nicotinamide adenine dinucleotide - reduced  (cytosol)
   Genes: WP_010838799.1 or WP_010840469.1

49. 3-hydroxyacyl-CoA dehydrogenase (3-oxooctadecanoyl-CoA), peroxisomal (HACD8), EC 1.1.1.35
   3-Oxooctadecanoyl-CoA + H+ + Nicotinamide adenine dinucleotide - reduced <=> (S)-3-Hydroxyoctadecanoyl-CoA + Nicotinamide adenine dinucleotide  (cytosol)
   Genes: WP_010838588.1 or WP_010838799.1 or WP_010839392.1

50. 3-hydroxyacyl-CoA dehydrogenase (3-oxooctadecanoyl-CoA) (HACD8i), EC 1.1.1.35
   (S)-3-Hydroxyoctadecanoyl-CoA + Nicotinamide adenine dinucleotide => 3-Oxooctadecanoyl-CoA + H+ + Nicotinamide adenine dinucleotide - reduced  (cytosol)
   Genes: WP_010838799.1